One subsystem of Vibrio_splendidus_S52_bc47__testmultiplegenomes_RAST_fbamodel_SEED_model (TheMEMOLab/SalmonMicrobialGenomeAtlas_SMGA), a genome-scale metabolic model of Vibrio splendidus: 7 reactions and 7 genes.
The model file names no subsystems; reactions are grouped by the subsystem or pathway that their identifiers have in BiGG, VMH, KEGG or MetaCyc, so a group may be only a fragment of its pathway.

reaction | equation | compartment | EC | gene rule | PMID
(2S,3S)-3-hydroxy-2-methylbutanoyl-CoA:NAD+ oxidoreductase | NAD + 2-methyl-3-hydroxy-butyryl-CoA <-> NADH + H+ + 2-Methylacetoacetyl-CoA | cytosol_0 | 1.1.1.178, 1.1.1.35 | Vibrio_splendidus_S52_bc47__testmultiplegenomes.RAST.CDS.193 or Vibrio_splendidus_S52_bc47__testmultiplegenomes.RAST.CDS.1031 | -
acetyl CoA propanoyl CoA 2 C acetyltransferase | Acetyl-CoA + Propionyl-CoA <-> CoA + 2-Methylacetoacetyl-CoA | cytosol_0 | 2.3.1.16, 2.3.1.9 | Vibrio_splendidus_S52_bc47__testmultiplegenomes.RAST.CDS.1032 or Vibrio_splendidus_S52_bc47__testmultiplegenomes.RAST.CDS.194 or Vibrio_splendidus_S52_bc47__testmultiplegenomes.RAST.CDS.3622 | -
L-Isoleucine:2-oxoglutarate aminotransferase | 2-Oxoglutarate + L-Isoleucine <-> L-Glutamate + 3MOP | cytosol_0 | 2.6.1.42 | Vibrio_splendidus_S52_bc47__testmultiplegenomes.RAST.CDS.1078 | -
L-Valine:2-oxoglutarate aminotransferase | 2-Oxoglutarate + L-Valine <-> L-Glutamate + 3-Methyl-2-oxobutanoate | cytosol_0 | 2.6.1.42, 2.6.1.6 | Vibrio_splendidus_S52_bc47__testmultiplegenomes.RAST.CDS.1078 | -
L-Leucine:2-oxoglutarate aminotransferase | 2-Oxoglutarate + L-Leucine <-> L-Glutamate + 4MOP | cytosol_0 | 2.6.1.42, 2.6.1.6, 2.6.1.67 | Vibrio_splendidus_S52_bc47__testmultiplegenomes.RAST.CDS.1078 | -
(S)-3-Hydroxyisobutyryl-CoA hydro-lyase | H2O + Methacrylyl-CoA <-> (S)-3-Hydroxyisobutyryl-CoA | cytosol_0 | 4.2.1.17 | Vibrio_splendidus_S52_bc47__testmultiplegenomes.RAST.CDS.1031 or Vibrio_splendidus_S52_bc47__testmultiplegenomes.RAST.CDS.3714 or Vibrio_splendidus_S52_bc47__testmultiplegenomes.RAST.CDS.193 | -
(2S,3S)-3-Hydroxy-2-methylbutanoyl-CoA hydro-liase | 2-methyl-3-hydroxy-butyryl-CoA <-> H2O + Tiglyl-CoA | cytosol_0 | 4.2.1.17 | Vibrio_splendidus_S52_bc47__testmultiplegenomes.RAST.CDS.1031 or Vibrio_splendidus_S52_bc47__testmultiplegenomes.RAST.CDS.3714 or Vibrio_splendidus_S52_bc47__testmultiplegenomes.RAST.CDS.193 | -

Genes: Vibrio_splendidus_S52_bc47__testmultiplegenomes.RAST.CDS.193, Vibrio_splendidus_S52_bc47__testmultiplegenomes.RAST.CDS.1031, Vibrio_splendidus_S52_bc47__testmultiplegenomes.RAST.CDS.1078, Vibrio_splendidus_S52_bc47__testmultiplegenomes.RAST.CDS.3714, Vibrio_splendidus_S52_bc47__testmultiplegenomes.RAST.CDS.1032, Vibrio_splendidus_S52_bc47__testmultiplegenomes.RAST.CDS.194, Vibrio_splendidus_S52_bc47__testmultiplegenomes.RAST.CDS.3622

Subsystem: Valine, leucine and isoleucine degradation